Choline biosynthesis III

Organism: Sorghum bicolor
Source: Plant Reactome R-SBI-1119276; GO: choline biosynthetic process (GO:0042425)

Inferred computationally, by protein orthology, from the curated rice pathway; names of forms and residue numbers follow that pathway's proteins.

Part of: Fatty acid and lipid metabolism

Steps in order:

Reaction 1: phosphoryl-choline+CTP->CDP-choline+diphosphate
Inputs: ChoP + CTP
Outputs: CDP-Cho + PPi
Takes place in: cytosol
Catalyst: choline-phosphate cytidylyltransferase, choline-phosphate cytidylyltransferase activity (EC 2.7.7.15)
Where:
  ChoP = phosphocholine
  CDP-Cho = CDP-choline
  choline-phosphate cytidylyltransferase = any of LOC8076124, LOC8055124, LOC8069640
Follows, from another pathway: Choline biosynthesis I
Leads to: step 2

Reaction 2: CDP-choline+1,2-diacylglycerol->phosphatidylcholine+CMP
Inputs: DAG + CDP-Cho
Outputs: PC + CMP
Takes place in: cytosol
Catalyst: Diacylglycerol cholinephosphotransferase, diacylglycerol cholinephosphotransferase activity (EC 2.7.8.2)
Where:
  DAG = 1,2-diacyl-sn-glycerol
  PC = 1,2-diacyl-sn-glycero-3-phosphocholine
  CMP = cytidine 5'-monophosphate(2-)
  Diacylglycerol cholinephosphotransferase = any of LOC8068243, LOC8070747
Leads to: step 3

Reaction 3: phosphatidylcholine+H2O->choline+1,2-diacylglycerol-3-phosphate
Inputs: PC [cytosol] + H2O
Outputs: PA [cytosol] + Cho [cytosol]
Catalyst: phospholipase D [cytosol], D-type glycerophospholipase activity (EC 3.1.4.4)
Where:
  PA = phosphatidate(2-)
  Cho = choline
  phospholipase D = any of LOC8054988, LOC8065077, LOC8080948, LOC8085735, LOC110432009, LOC8054460, LOC8060260, LOC8062892, Homologues of phospholipase D
  Homologues of phospholipase D = any of LOC110433400, LOC8071513

Participating genes (15): LOC110432009, LOC110433400, LOC8054460, LOC8054988, LOC8055124, LOC8060260, LOC8062892, LOC8065077, LOC8068243, LOC8069640, LOC8070747, LOC8071513, LOC8076124, LOC8080948, LOC8085735